A/V-type ATP synthase in Hydrogenimonas

Genome GCA_003945285.1 (Campylobacterota); 6 of 8 orthologous groups present.

- NtpA, Archaeal/vacuolar-type H+-ATPase catalytic subunit A/Vma1 (COG1155; EC 7.1.2.2): NNO_1606 (BBG66309.1, 579 aa)
- NtpB, Archaeal/vacuolar-type H+-ATPase subunit B/Vma2 (COG1156; EC 7.1.2.2): NNO_1605 (BBG66308.1, 456 aa)
- NtpI, Archaeal/vacuolar-type H+-ATPase subunit I/STV1 (COG1269; EC 7.1.2.2): NNO_1610 (BBG66313.1, 605 aa)
- NtpD, Archaeal/vacuolar-type H+-ATPase subunit D/Vma8 (COG1394; EC 7.1.2.2): NNO_1604 (BBG66307.1, 203 aa)
- NtpF, Archaeal/vacuolar-type H+-ATPase subunit F/Vma7 (COG1436; EC 7.1.2.2): NNO_1608 (BBG66311.1, 100 aa)
- NtpC, Archaeal/vacuolar-type H+-ATPase subunit C/Vma6 (COG1527; EC 7.1.2.2): NNO_1611 (BBG66314.1, 283 aa)
Not found in this genome: NtpE (COG1390), NtpH (COG2811)
